One subsystem of EMBL GEMs Rufibacter tibetensis 1351, a genome-scale metabolic model of Rufibacter tibetensis 1351: 3 reactions and 3 genes.
The model file names no subsystems; reactions are grouped by the subsystem or pathway that their identifiers have in BiGG, VMH, KEGG or MetaCyc, so a group may be only a fragment of its pathway.

- FMN + H2O -> Phosphate + Riboflavin in the cytosol. ACP1 FMN (EC 3.1.3.2), encoded by WP_062542558.1.
- GTP + 3 H2O -> Formate + 2 H+ + Diphosphate + 2 5 Diamino 6 hydroxy 4 5 phosphoribosylamino pyrimidine in the cytosol. GTP cyclohydrolase II, encoded by WP_062545770.1.
- H+ + H2O + 2 5 Diamino 6 hydroxy 4 5 phosphoribosylamino pyrimidine -> 5-Amino-6-(5'-phosphoribosylamino)uracil + Ammonium in the cytosol. Diaminohydroxyphosphoribosylaminopyrimidine deaminase, encoded by WP_062543256.1.

Subsystem: Riboflavin metabolism